UDP-N-acetyl-alpha-D-glucosamine biosynthesis in Devosia chinhatensis

Class: Nucleotide-sugar biosynthesis. Proteins placed by automatic annotation (unreviewed entries).

Sub-pathway: UDP-N-acetyl-alpha-D-glucosamine from N-acetyl-alpha-D-glucosamine 1-phosphate
Step 1 of 1: UDP-N-acetylglucosamine diphosphorylase (EC 2.7.7.23); glucosamine-1-phosphate N-acetyltransferase (EC 2.3.1.157). Genes: glmU (VE26_07470, A0A0F5FND1)
  N-acetyl-alpha-D-glucosamine 1-phosphate + UTP + H(+) = UDP-N-acetyl-alpha-D-glucosamine + diphosphate [RHEA:13509]
  alpha-D-glucosamine 1-phosphate + acetyl-CoA = N-acetyl-alpha-D-glucosamine 1-phosphate + CoA + H(+) [RHEA:13725]
